Pathway: Thiamine metabolism - Zalophus californianus (California sea lion)
KEGG pathway zca00730
Organism: Zalophus californianus (California sea lion) (Eukaryotes > Animals > Mammals > Carnivora)
The steps and any description are KEGG's general ones. This genome's genes are matched to them by orthology.
Class: Metabolism > Metabolism of cofactors and vitamins

[Reactions]
* Thiamin monophosphate => Thiamine. Thiamin monophosphate + H2O <=> Thiamine + Orthophosphate (R02135, EC 3.1.3.1, 3.1.3.2). Catalysed by alkaline phosphatase: ALPL (113910372), ALPI (113919222); low molecular weight phosphotyrosine protein phosphatase: 113917058, 113920522, 113929699, 113930497, ACP1 (113937808).
* Thiamine => Thiamin diphosphate. ATP + Thiamine <=> AMP + Thiamin diphosphate (R00619, EC 2.7.6.2). Catalysed by thiamine pyrophosphokinase: TPK1 (113911024).
* Thiamin diphosphate => Thiamin monophosphate. Thiamin diphosphate + H2O <=> Thiamin monophosphate + Orthophosphate (R00615, EC 3.6.1.15). Catalysed by nucleoside-triphosphatase: NTPCR (113923675).
* Thiamin triphosphate => Thiamin diphosphate. Thiamin triphosphate + H2O <=> Thiamin diphosphate + Orthophosphate (R00618, EC 3.6.1.28). Catalysed by thiamine-triphosphatase: THTPA (113910573).
* Thiamin diphosphate => Thiamin triphosphate. Thiamin diphosphate + ADP <=> Thiamin triphosphate + AMP (R11319, EC 2.7.4.3). Catalysed by adenylate kinase: AK7 (113909133), AK5 (113916928), 113917471, AK2 (113930917), AK4 (113932232), AK8 (113934214), AK1 (113935081).
* [Enzyme]-cysteine + L-Cysteine => [Enzyme]-S-sulfanylcysteine. [Enzyme]-cysteine + L-Cysteine <=> [Enzyme]-S-sulfanylcysteine + L-Alanine (R07460, EC 2.8.1.7). Catalysed by cysteine desulfurase: NFS1 (113937750).
